# beta-Alanine metabolism - Onychostoma macrolepis
KEGG pathway omc00410
Organism: Onychostoma macrolepis (Eukaryotes > Animals > Fishes > Cypriniformes)
Genes are placed on KEGG's reference pathway by orthology. The organism may not use every step.
Class: Metabolism > Metabolism of other amino acids

Pyrimidine degradation, uracil => beta-alanine, thymine => 3-aminoisobutanoate (module M00046, complete in this genome)
1) Uracil <=> 5,6-Dihydrouracil. 5,6-Dihydrouracil + NADP+ <=> Uracil + NADPH + H+ (R00978, EC 1.3.1.2). Catalysed by dihydropyrimidine dehydrogenase (NADP+): dpydb (131532634), dpyda.1 (131533613).
2) 5,6-Dihydrouracil <=> 3-Ureidopropionate. 5,6-Dihydrouracil + H2O <=> 3-Ureidopropionate (R02269, EC 3.5.2.2). Catalysed by dihydropyrimidinase: dpys (131522188).
3) 3-Ureidopropionate <=> beta-Alanine. 3-Ureidopropionate + H2O <=> beta-Alanine + CO2 + Ammonia (R00905, EC 3.5.1.6). Catalysed by beta-ureidopropionase: upb1 (131545580).
4) New starting compound: Thymine => (R)-5,6-Dihydrothymine. (R)-5,6-Dihydrothymine + NADP+ <=> Thymine + NADPH + H+ (R01415, EC 1.3.1.2). Catalysed by dihydropyrimidine dehydrogenase (NADP+): dpydb, dpyda.1.
5) (R)-5,6-Dihydrothymine => (R)-3-Ureidoisobutyrate. (R)-5,6-Dihydrothymine + H2O <=> (R)-3-Ureidoisobutyrate (R03055, EC 3.5.2.2). Catalysed by dihydropyrimidinase: dpys.
6) (R)-3-Ureidoisobutyrate => (R)-3-Amino-2-methylpropanoate. (R)-3-Ureidoisobutyrate + H2O <=> (R)-3-Amino-2-methylpropanoate + CO2 + Ammonia (R04666, EC 3.5.1.6). Catalysed by beta-ureidopropionase: upb1.

Malonate semialdehyde pathway, propanoyl-CoA => acetyl-CoA (module M00013, partly present)
1) Propanoyl-CoA <=> Propenoyl-CoA. Electron-transferring flavoprotein + Propanoyl-CoA <=> Reduced electron-transferring flavoprotein + Propenoyl-CoA (R04432, EC 1.3.8.1). Catalysed by butyryl-CoA dehydrogenase: acads (131548089). Alternatively: Propanoyl-CoA + Oxygen <=> Propenoyl-CoA + Hydrogen peroxide (R12356, EC 1.3.3.6). Catalysed by acyl-CoA oxidase: acox1 (131541891), acox3 (131544612).
2) Propenoyl-CoA <=> 3-Hydroxypropionyl-CoA. 3-Hydroxypropionyl-CoA <=> Propenoyl-CoA + H2O (R03045, EC 4.2.1.17). Catalysed by enoyl-CoA hydratase: echs1 (131552320); enoyl-CoA hydratase / 3-hydroxyacyl-CoA dehydrogenase / 3,2-trans-enoyl-CoA isomerase: ehhadh (131546932); enoyl-CoA hydratase / long-chain 3-hydroxyacyl-CoA dehydrogenase: hadhab (131523450), hadhaa (131526914).
3) 3-Hydroxypropionyl-CoA <=> 3-Hydroxypropanoate. 3-Hydroxypropanoate + CoA <=> 3-Hydroxypropionyl-CoA + H2O (R03158, EC 3.1.2.4). Catalysed by 3-hydroxyisobutyryl-CoA hydrolase: hibch (131547250).
4) 3-Hydroxypropanoate <=> 3-Oxopropanoate. Reaction R01608. No gene is listed for this step.
5) 3-Oxopropanoate => Acetyl-CoA. 3-Oxopropanoate + CoA + NAD+ <=> Acetyl-CoA + CO2 + NADH + H+ (R00705, EC 1.2.1.18, 1.2.1.27). Catalysed by malonate-semialdehyde dehydrogenase (acetylating) / methylmalonate-semialdehyde dehydrogenase: aldh6a1 (131523769). Alternatively: 3-Oxopropanoate + CoA + NADP+ <=> Acetyl-CoA + CO2 + NADPH + H+ (R00706, EC 1.2.1.18). Catalysed by malonate-semialdehyde dehydrogenase (acetylating) / methylmalonate-semialdehyde dehydrogenase: aldh6a1.

Further reactions
  beta-Alanine <=> 3-Oxopropanoate. beta-Alanine + 2-Oxoglutarate <=> 3-Oxopropanoate + L-Glutamate (R00908, EC 2.6.1.19). Catalysed by 4-aminobutyrate aminotransferase / (S)-3-amino-2-methylpropionate transaminase: abat (131535939).
  Carnosine => beta-Alanine + L-Histidine. Carnosine + H2O <=> beta-Alanine + L-Histidine (R01166, EC 3.4.13.18). Catalysed by cytosolic nonspecific dipeptidase: cndp2 (131525934).
  L-Aspartate => beta-Alanine. L-Aspartate <=> beta-Alanine + CO2 (R00489, EC 4.1.1.11, 4.1.1.15). Catalysed by glutamate decarboxylase: gad1a (131547427), gad2 (131533679), gad1b (131543083), gad3 (131526183); sulfinoalanine decarboxylase / aspartate 1-decarboxylase: csad (131531546).
  Malonyl-CoA => Acetyl-CoA. Malonyl-CoA <=> Acetyl-CoA + CO2 (R00233, EC 4.1.1.9). Catalysed by malonyl-CoA decarboxylase: mlycd (131524108).
  Spermine => Spermidine + 3-Aminopropanal. Spermine + Oxygen + H2O <=> Spermidine + 3-Aminopropanal + Hydrogen peroxide (R09076, EC 1.5.3.16). Catalysed by spermine oxidase: smox (131548681), paox1 (131545200).
  3-Aminopropanal => beta-Alanine. 3-Aminopropanal + NAD+ + H2O <=> beta-Alanine + NADH + H+ (R00904, EC 1.2.1.3, 1.2.1.5). Catalysed by aldehyde dehydrogenase (NAD+): 131541617, aldh3a2a (131520501), aldh3a1 (131520502), aldh16a1 (131537282), aldh3a2b (131528443); aldehyde dehydrogenase (NAD(P)+): aldh3b1 (131536416); aldehyde dehydrogenase family 9 member A1: aldh9a1b (131526279), aldh9a1a.1 (131545954); aldehyde dehydrogenase family 7 member A1: aldh7a1 (131547733).
  4-Aminobutyraldehyde => 4-Aminobutanoate. 4-Aminobutyraldehyde + NAD+ + H2O <=> 4-Aminobutanoate + NADH + H+ (R02549, EC 1.2.1.3). Catalysed by aldehyde dehydrogenase (NAD+): 131541617, aldh3a2a, aldh3a1, aldh16a1, aldh3a2b; aldehyde dehydrogenase family 9 member A1: aldh9a1b, aldh9a1a.1; aldehyde dehydrogenase family 7 member A1: aldh7a1.
  1,3-Diaminopropane => 3-Aminopropanal. 1,3-Diaminopropane + Oxygen + H2O <=> 3-Aminopropanal + Ammonia + Hydrogen peroxide (R03139, EC 1.4.3.21). Catalysed by primary-amine oxidase: aoc2 (131536884).

Compounds on the reference map, across all species
Acetyl-CoA; L-Aspartate; Malonyl-CoA; beta-Alanine; Propanoyl-CoA; Uracil; L-Histidine; 3-Oxopropanoate; Spermidine; 4-Aminobutanoate; Malonate; Carnosine; 5,6-Dihydrouracil; 4-Aminobutyraldehyde; Spermine; Propynoate; Pantothenate; Propenoyl-CoA; 1,3-Diaminopropane; 3-Hydroxypropanoate; N-Acetyl-beta-alanine; beta-Alanyl-N(pi)-methyl-L-histidine; beta-Alanyl-CoA; 3-Ureidopropionate; D-4'-Phosphopantothenate; Quinolinate; beta-Alanyl-L-arginine; beta-Alanyl-L-lysine; 3-Aminopropanal; 3-Hydroxypropionyl-CoA; beta-Nitropropanoate; 3-Aminopropiononitrile

Modules complete in this genome
  Pyrimidine degradation, uracil => beta-alanine, thymine => 3-aminoisobutanoate (M00046)

Related pathways
  Fatty acid biosynthesis; Pyrimidine metabolism; Alanine, aspartate and glutamate metabolism; Arginine and proline metabolism; Propanoate metabolism; Pantothenate and CoA biosynthesis
